# Amino sugar and nucleotide sugar metabolism - Chromobacterium phragmitis IIBBL 274-1
KEGG pathway chrb00520
Organism: Chromobacterium phragmitis IIBBL 274-1 (Prokaryotes > Bacteria > Betaproteobacteria > Chromobacterium)
The steps and any description are KEGG's general ones. This genome's genes are matched to them by orthology.
Class: Metabolism > Glycan biosynthesis and metabolism

UDP-MurNAc biosynthesis, Fru-6P => UDP-MurNAc (module M00995, complete in this genome)
1) D-Fructose 6-phosphate => D-Glucosamine 6-phosphate. L-Glutamine + D-Fructose 6-phosphate <=> L-Glutamate + D-Glucosamine 6-phosphate (R00768, EC 2.6.1.16). Catalysed by glutamine---fructose-6-phosphate transaminase (isomerizing): glmS (DK843_11440), DK843_12000.
2) D-Glucosamine 6-phosphate <=> alpha-D-Glucosamine 1-phosphate. alpha-D-Glucosamine 1-phosphate <=> D-Glucosamine 6-phosphate (R02060, EC 5.4.2.10). Catalysed by phosphoglucosamine mutase: DK843_09600.
3) alpha-D-Glucosamine 1-phosphate => N-Acetyl-alpha-D-glucosamine 1-phosphate. Acetyl-CoA + alpha-D-Glucosamine 1-phosphate <=> CoA + N-Acetyl-alpha-D-glucosamine 1-phosphate (R05332, EC 2.3.1.157). Catalysed by bifunctional UDP-N-acetylglucosamine pyrophosphorylase / glucosamine-1-phosphate N-acetyltransferase: glmU (DK843_11470); glucosamine-1-phosphate N-acetyltransferase: DK843_05715.
4) N-Acetyl-alpha-D-glucosamine 1-phosphate => UDP-N-acetyl-alpha-D-glucosamine. UTP + N-Acetyl-alpha-D-glucosamine 1-phosphate <=> Diphosphate + UDP-N-acetyl-alpha-D-glucosamine (R00416, EC 2.7.7.23). Catalysed by bifunctional UDP-N-acetylglucosamine pyrophosphorylase / glucosamine-1-phosphate N-acetyltransferase: glmU.
5) UDP-N-acetyl-alpha-D-glucosamine => UDP-N-acetyl-3-(1-carboxyvinyl)-D-glucosamine. Phosphoenolpyruvate + UDP-N-acetyl-alpha-D-glucosamine <=> UDP-N-acetyl-3-(1-carboxyvinyl)-D-glucosamine + Orthophosphate (R00660, EC 2.5.1.7). Catalysed by UDP-N-acetylglucosamine 1-carboxyvinyltransferase: murA (DK843_12690).
6) UDP-N-acetyl-3-(1-carboxyvinyl)-D-glucosamine => UDP-N-acetylmuramate. UDP-N-acetylmuramate + NAD+ <=> UDP-N-acetyl-3-(1-carboxyvinyl)-D-glucosamine + NADH + H+ (R03191, EC 1.3.1.98). Catalysed by UDP-N-acetylmuramate dehydrogenase: DK843_05335. Alternatively: UDP-N-acetylmuramate + NADP+ <=> UDP-N-acetyl-3-(1-carboxyvinyl)-D-glucosamine + NADPH + H+ (R03192, EC 1.3.1.98). Catalysed by UDP-N-acetylmuramate dehydrogenase: DK843_05335.

UDP-MurNAc biosynthesis, anhMurNAc => UDP-MurNAc (module M00996, complete in this genome)
1) 1,6-Anhydro-N-acetyl-beta-muramate => N-Acetylmuramic acid 6-phosphate. ATP + 1,6-Anhydro-N-acetyl-beta-muramate + H2O <=> ADP + N-Acetylmuramic acid 6-phosphate (R12755, EC 2.7.1.170). Catalysed by anhydro-N-acetylmuramic acid kinase: DK843_02540.
2) N-Acetylmuramic acid 6-phosphate => N-Acetylmuramate. N-Acetylmuramic acid 6-phosphate + H2O <=> N-Acetylmuramate + Orthophosphate (R11785, EC 3.1.3.105). Catalysed by N-acetyl-D-muramate 6-phosphate phosphatase: DK843_05655.
3) N-Acetylmuramate => N-Acetylmuramic acid alpha-1-phosphate. N-Acetylmuramate + ATP <=> N-Acetylmuramic acid alpha-1-phosphate + ADP (R11024, EC 2.7.1.221). Catalysed by N-acetylmuramate 1-kinase: DK843_15780.
4) N-Acetylmuramic acid alpha-1-phosphate => UDP-N-acetylmuramate. N-Acetylmuramic acid alpha-1-phosphate + UTP <=> UDP-N-acetylmuramate + Diphosphate (R11025, EC 2.7.7.99). Catalysed by N-acetyl-alpha-D-muramate 1-phosphate uridylyltransferase: DK843_15790.

UDP-Glc biosynthesis, Glc => UDP-Glc (module M00549, complete in this genome)
1) alpha-D-Glucose => alpha-D-Glucose 6-phosphate. ATP + alpha-D-Glucose <=> ADP + alpha-D-Glucose 6-phosphate (R01786, EC 2.7.1.2). Catalysed by glucokinase: DK843_14230.
2) alpha-D-Glucose 6-phosphate <=> D-Glucose 1-phosphate. D-Glucose 1-phosphate <=> alpha-D-Glucose 6-phosphate (R00959, EC 5.4.2.2). Catalysed by phosphomannomutase / phosphoglucomutase: DK843_00840.
3) D-Glucose 1-phosphate <=> UDP-glucose. UTP + D-Glucose 1-phosphate <=> Diphosphate + UDP-glucose (R00289, EC 2.7.7.9). Catalysed by UTP--glucose-1-phosphate uridylyltransferase: galU (DK843_10025), galU (DK843_12110).

GDP-D-Rha4N biosynthesis, Fru-6P => GDP-D-Rha4N (module M01006, complete in this genome)
1) D-Fructose 6-phosphate <=> D-Mannose 6-phosphate. D-Mannose 6-phosphate <=> D-Fructose 6-phosphate (R00772, EC 5.3.1.8). Catalysed by mannose-6-phosphate isomerase: manA (DK843_01815); mannose-1-phosphate guanylyltransferase / mannose-6-phosphate isomerase: DK843_16830.
2) D-Mannose 6-phosphate <=> D-Mannose 1-phosphate (R01818, EC 5.4.2.8). Catalysed by phosphomannomutase / phosphoglucomutase: DK843_00840.
3) D-Mannose 1-phosphate <=> GDP-mannose. GTP + D-Mannose 1-phosphate <=> Diphosphate + GDP-mannose (R00885, EC 2.7.7.13). Catalysed by mannose-1-phosphate guanylyltransferase / mannose-6-phosphate isomerase: DK843_16830.
4) GDP-mannose => GDP-4-dehydro-6-deoxy-D-mannose. GDP-mannose <=> GDP-4-dehydro-6-deoxy-D-mannose + H2O (R00888, EC 4.2.1.47). Catalysed by GDPmannose 4,6-dehydratase: gmd (DK843_16840).
5) GDP-4-dehydro-6-deoxy-D-mannose => GDP-4-amino-4,6-dideoxy-alpha-D-mannose. GDP-4-amino-4,6-dideoxy-alpha-D-mannose + 2-Oxoglutarate <=> GDP-4-dehydro-6-deoxy-D-mannose + L-Glutamate (R10460, EC 2.6.1.102). Catalysed by perosamine synthetase: DK843_16940.

Further reactions
- UDP-glucose => UDP-glucuronate. UDP-glucose + H2O + 2 NAD+ <=> UDP-glucuronate + 2 NADH + 2 H+ (R00286, EC 1.1.1.22). Catalysed by UDPglucose 6-dehydrogenase: DK843_05025, DK843_12100.
- UDP-glucose <=> UDP-alpha-D-galactose (R00291, EC 5.1.3.2). Catalysed by UDP-glucose 4-epimerase: galE (DK843_12135).
- Chitin => N-Acetyl-D-glucosamine. Chitin + H2O <=> N-Acetyl-D-glucosamine + Chitin (R01206, EC 3.2.1.14). Catalysed by chitinase: DK843_04440, DK843_15735, DK843_18210.
- N-Acetyl-D-glucosamine 6-phosphate => D-Glucosamine 6-phosphate. N-Acetyl-D-glucosamine 6-phosphate + H2O <=> D-Glucosamine 6-phosphate + Acetate (R02059, EC 3.5.1.25). Catalysed by N-acetylglucosamine-6-phosphate deacetylase: nagA (DK843_12005).
- N-Acetyl-D-glucosamine => N-Acetyl-D-glucosamine 6-phosphate. Protein N(pi)-phospho-L-histidine + N-Acetyl-D-glucosamine <=> Protein histidine + N-Acetyl-D-glucosamine 6-phosphate (R05199, EC 2.7.1.193). Catalysed by N-acetylglucosamine PTS system EIICBA or EIICB component: DK843_11990.
- N-Acetyl-D-glucosamine => N-Acetyl-alpha-D-glucosamine 1-phosphate. N-Acetyl-D-glucosamine + ATP <=> N-Acetyl-alpha-D-glucosamine 1-phosphate + ADP (R08968, EC 2.7.1.162, 2.7.1.-). Catalysed by N-acetylmuramate 1-kinase: DK843_15780.
- D-Glucosamine => D-Glucosamine 6-phosphate. ATP + D-Glucosamine <=> ADP + D-Glucosamine 6-phosphate (R01961, EC 2.7.1.8). Catalysed by glucosamine kinase: DK843_04230.
- Chitosan => D-Glucosaminide. Chitosan + H2O <=> D-Glucosaminide + Chitosan (R02833, EC 3.2.1.132). Catalysed by chitosanase: DK843_10190.
- Chitin => Chitobiose. Chitin + H2O <=> Chitobiose + Chitin (R02334, EC 3.2.1.14). Catalysed by chitinase: DK843_04440, DK843_15735, DK843_18210.
- Chitobiose => N-Acetyl-D-glucosamine. Chitobiose + H2O <=> 2 N-Acetyl-D-glucosamine (R00022, EC 3.2.1.52). Catalysed by beta-N-acetylhexosaminidase: DK843_00615, DK843_13605; hexosaminidase: DK843_20550.
- alpha-D-Glucose 6-phosphate <=> beta-D-Fructose 6-phosphate (R02740, EC 5.3.1.9). Catalysed by glucose-6-phosphate isomerase: DK843_02090, DK843_14240.
- alpha-D-Glucose 6-phosphate <=> D-Fructose 6-phosphate (R13199, EC 5.3.1.9). Catalysed by glucose-6-phosphate isomerase: DK843_02090, DK843_14240.
- D-Glucose 1-phosphate => dTDP-glucose. dTTP + D-Glucose 1-phosphate <=> Diphosphate + dTDP-glucose (R02328, EC 2.7.7.24). Catalysed by glucose-1-phosphate thymidylyltransferase: rfbA (DK843_16990).
- D-Mannose => D-Mannose 6-phosphate. Protein N(pi)-phospho-L-histidine + D-Mannose <=> Protein histidine + D-Mannose 6-phosphate (R02630, EC 2.7.1.191). Catalysed by mannose PTS system EIIA component: DK843_10805.
- D-Fructose => D-Fructose 6-phosphate. ATP + D-Fructose <=> ADP + D-Fructose 6-phosphate (R00760, EC 2.7.1.4). Catalysed by fructokinase: DK843_20255.
- D-Glucose => alpha-D-Glucose 6-phosphate. Protein N(pi)-phospho-L-histidine + D-Glucose <=> Protein histidine + alpha-D-Glucose 6-phosphate (R02738, EC 2.7.1.199). Catalysed by glucose PTS system EIICB or EIICBA component: DK843_17845.

Modules complete in this genome
- UDP-Glc biosynthesis, Glc => UDP-Glc (M00549)
- UDP-GlcNAc biosynthesis, prokaryotes, Fru-6P => UDP-GlcNAc (M00909)
- UDP-MurNAc biosynthesis, Fru-6P => UDP-MurNAc (M00995)
- GDP-D-Rha4N biosynthesis, Fru-6P => GDP-D-Rha4N (M01006)
- UDP-MurNAc biosynthesis, anhMurNAc => UDP-MurNAc (M00996)
- GDP-Man biosynthesis, Fru-6P => GDP-Man (M01000)
